CDP-diacylglycerol biosynthesis in Mucilaginibacter aquatilis

Class: Phospholipid metabolism. Proteins placed by automatic annotation (unreviewed entries).

Sub-pathway: CDP-diacylglycerol from sn-glycerol 3-phosphate
Step 3 of 3: phosphatidate cytidylyltransferase (EC 2.7.7.41). Genes: GO816_03610 (A0A6I4IPZ4)
  a 1,2-diacyl-sn-glycero-3-phosphate + CTP + H(+) = a CDP-1,2-diacyl-sn-glycerol + diphosphate [RHEA:16229]
